Pathway: Vancomycin resistance - Arsenophonus apicola ArsBeeUS
KEGG pathway aet01502
Organism: Arsenophonus apicola ArsBeeUS (Prokaryotes > Bacteria > Enterobacteria > Arsenophonus)
Projected from a reference pathway through KEGG orthologs, so not all of it need apply to this organism.
Only part of this genome's gene assignments is listed here.
Class: Human Diseases > Drug resistance: antimicrobial

Genes
mraY (LDL57_12135): phospho-N-acetylmuramoyl-pentapeptide-transferase [K01000; EC 2.7.8.13]
alr (LDL57_13345): alanine racemase [K01775; EC 5.1.1.1]
LDL57_12110: D-alanine--D-alanine ligase [K01921; EC 6.3.2.4]
murF (LDL57_12140): UDP-N-acetylmuramoyl-tripeptide--D-alanyl-D-alanine ligase [K01929; EC 6.3.2.10]
murG (LDL57_12120): undecaprenyldiphospho-muramoylpentapeptide beta-N-acetylglucosaminyltransferase [K02563; EC 2.4.1.227]
